CASP14
Organism: Homo sapiens
Evidence: text mining, prediction, high-throughput screens or automatic expansion of pathway diagrams; not curated as such by hand
Identifier: P31944
Protein name: Caspase-14

Text-mined or predicted regulation:
- HR (Lysine-specific demethylase hairless) induces transcription of CASP14 [ExTRI; PMID 23800061]
- NFKB1 complex induces transcription of CASP14 [ExTRI; PMID 18424262]
- NFKB1+NFKB2 complex induces transcription of CASP14 [ExTRI; PMID 18424262]
- NFKB1+REL complex induces transcription of CASP14 [ExTRI; PMID 18424262]
- NFKB1+RELA complex induces transcription of CASP14 [ExTRI; PMID 18424262]
- NFKB1+RELB complex induces transcription of CASP14 [ExTRI; PMID 18424262]
- NFKB2 complex induces transcription of CASP14 [ExTRI; PMID 18424262]
- NFKB2+REL complex induces transcription of CASP14 [ExTRI; PMID 18424262]
- NFKB2+RELA complex induces transcription of CASP14 [ExTRI; PMID 18424262]
- NFKB2+RELB complex induces transcription of CASP14 [ExTRI; PMID 18424262]
- REL complex induces transcription of CASP14 [ExTRI; PMID 18424262]
- RELA complex induces transcription of CASP14 [ExTRI; PMID 18424262]
- RELA+RELB complex induces transcription of CASP14 [ExTRI; PMID 18424262]
- RELB complex induces transcription of CASP14 [ExTRI; PMID 18424262]
- REL+RELA complex induces transcription of CASP14 [ExTRI; PMID 18424262]
- REL+RELB complex induces transcription of CASP14 [ExTRI; PMID 18424262]
- Transcription factors without a cited paper, each regulates transcription of CASP14: BATF, BCL11A, BCL3, CHD2, CTCF, E2F6, EBF1, EP300, IRF4, MAX, MEF2A, NFKB1, PAX5, POU2F2, RAD21, REST, RXRA, SMC3, SP1, SPI1, SRF, STAT3, TAF1, TBP, TCF12, USF1, USF2, WRNIP1, ZEB1 [ENCODE-distal]; E2F1, ESR1, FOXA1, GATA3, STAT1, TFAP2C [PAZAR, DoRothEA confidence D]; EGR1 [ENCODE-distal, PAZAR, DoRothEA confidence D]